Organism: Canis lupus familiaris

Ligands in cell-cell communication lists:
ADGRL1: listed by ConnectomeDB2025; inferred from the human pair; PMID 22262843
C1QL2: listed by ConnectomeDB2025; inferred from the human pair; PMID 38358390
CBLN1: listed by ConnectomeDB2025; inferred from the human pair; PMID 36205393
CBLN2: listed by ConnectomeDB2025; inferred from the human pair; PMID 36205393
CLSTN3: listed by ConnectomeDB2025; inferred from the human pair; PMID 32434929
DAG1 (Dystroglycan 1): listed by ConnectomeDB2025; inferred from the human pair; PMID 36997523
LRRTM1: listed by ConnectomeDB2025; inferred from the human pair; PMID 20519524
LRRTM2: listed by ConnectomeDB2025; inferred from the human pair; PMID 20519524
NLGN1: listed by ConnectomeDB2025; inferred from the human pair; PMID 8576240
NLGN2: listed by ConnectomeDB2025; inferred from the human pair; PMID 8576240
NLGN3: listed by ConnectomeDB2025; inferred from the human pair; PMID 8576240
NXPH1: listed by ConnectomeDB2025; inferred from the human pair; PMID 31566781, 9856994
NXPH3: listed by ConnectomeDB2025; inferred from the human pair; PMID 31566781, 9856994

Receptor: NRXN3